(R)-pantothenate biosynthesis in Vitrella brassicaformis

Class: Cofactor biosynthesis. Proteins placed by automatic annotation (unreviewed entries).

Sub-pathway: (R)-pantothenate from (R)-pantoate and beta-alanine
Step 1 of 1: pantoate--beta-alanine ligase (AMP-forming) (EC 6.3.2.1); 3-methyl-2-oxobutanoate hydroxymethyltransferase (EC 2.1.2.11). Genes: Vbra_16581 (A0A0G4FZ92)
  (R)-pantoate + beta-alanine + ATP = (R)-pantothenate + AMP + diphosphate + H(+) [RHEA:10912]
  (6R)-5,10-methylene-5,6,7,8-tetrahydrofolate + 3-methyl-2-oxobutanoate + H2O = 2-dehydropantoate + (6S)-5,6,7,8-tetrahydrofolate [RHEA:11824]
